A KEGG organism pathway
Organism: Sphingomonas piscis (Prokaryotes > Bacteria > Alphaproteobacteria > Sphingomonas)
Projected from a reference pathway through KEGG orthologs, so not all of it need apply to this organism.

## Reactions
- Malonyl-CoA + Acyl-carrier protein => Malonyl-[acyl-carrier protein]. Malonyl-CoA + Acyl-carrier protein <=> CoA + Malonyl-[acyl-carrier protein] (R01626, EC 2.3.1.39). Catalysed by [acyl-carrier-protein] S-malonyltransferase: fabD (G7077_11290).
- Apo-[acyl-carrier protein] => Acyl-carrier protein. CoA + Apo-[acyl-carrier protein] <=> Adenosine 3',5'-bisphosphate + Acyl-carrier protein (R01625, EC 2.7.8.7). Catalysed by holo-[acyl-carrier protein] synthase: G7077_08215.

## Other genes on the map
- G7077_04860: acyl carrier protein [K02078]
- G7077_05565: acyl carrier protein [K02078]
- G7077_12125: acyl carrier protein [K02078]

This pathway is Mycolic acid biosynthesis - Sphingomonas piscis.
KEGG pathway spii00074
Class: Metabolism > Lipid metabolism
